eugenol and isoeugenol biosynthesis

Organism: Lactuca sativa
Source: LettuceCyc enzyme list, placed on PMN pathways by enzyme name (computationally predicted pathway/genome database)

Reactions in order:
1. coniferyl alcohol + acetyl-CoA => coniferyl acetate + coenzyme A (EC 2.3.1.224; RXN-9244)
   enzyme: coniferyl alcohol acetyltransferase, encoded by LSAT_1_V5_GN_4_23700, LSAT_1_V5_GN_4_24500, LSAT_1_V5_GN_4_23740, LSAT_1_V5_GN_4_25701, LSAT_1_V5_GN_7_56580, LSAT_1_V5_GN_7_56620, LSAT_1_V5_GN_7_56781, LSAT_1_V5_GN_7_57060, LSAT_1_V5_GN_7_56801, LSAT_1_V5_GN_8_69720, LSAT_1_V5_GN_8_160401, LSAT_1_V5_GN_4_24520
2. coniferyl acetate + NADPH => isoeugenol + acetate + NADP+ (EC 1.1.1.319; RXN-9246)
   no enzyme is linked to this step in the database
3. coniferyl acetate + NADPH => eugenol + acetate + NADP+ (EC 1.1.1.318; RXN-9245)
   enzyme: eugenol synthase, encoded by LSAT_1_V5_GN_4_152601, LSAT_1_V5_GN_4_152541
   enzyme: Eugenol synthase, encoded by LSAT_1_V5_GN_1_18980, LSAT_1_V5_GN_1_19040, LSAT_1_V5_GN_9_108840, LSAT_1_V5_GN_9_108760, LSAT_1_V5_GN_9_101820
   follows step 1

Genes (19): LSAT_1_V5_GN_4_23700, LSAT_1_V5_GN_4_24500, LSAT_1_V5_GN_4_23740, LSAT_1_V5_GN_4_25701, LSAT_1_V5_GN_7_56580, LSAT_1_V5_GN_7_56620, LSAT_1_V5_GN_7_56781, LSAT_1_V5_GN_7_57060, LSAT_1_V5_GN_7_56801, LSAT_1_V5_GN_8_69720, LSAT_1_V5_GN_8_160401, LSAT_1_V5_GN_4_24520, LSAT_1_V5_GN_4_152601, LSAT_1_V5_GN_4_152541, LSAT_1_V5_GN_1_18980, LSAT_1_V5_GN_1_19040, LSAT_1_V5_GN_9_108840, LSAT_1_V5_GN_9_108760, LSAT_1_V5_GN_9_101820

Identifier: PWY-5859
Pathway class: Cinnamate Biosynthesis
Linked pathways: coniferyl alcohol -> phenylpropanoid biosynthesis
Evidence in the reference record: computational

Summary (from the reference record of this pathway):
Eugenol and isoeugenol are scent volatiles of the phenylpropene type that plants emit as attractants and in defense. The phenylpropenes have a phenyl ring with a propenyl side chain derived from coumaryl, coniferyl and sinapyl alcohol which precursors of the lignin biosynthetic pathway [PMID 17912370]. Eugenol has been in the forefront of the spice trade since ancient times, the food-preserving and analgesic properties of eugenol-rich clove has led discoveries of new nations and trade routes. The characteristic scent of basil plant is due to the volatile eugenol, produced by the enzyme eugenol synthase [PMID 17912370]. The antimicrobial properties of neutrophils are shown to be inhibited by eugenol [PMID 18215676]. Different plants emit them in combinations of varying amounts which imparts the distinctive aromas of flowers, in Clarkia the flowers emit an equal mixture of eugenol and isogenol giving them strong scents [PMID 18208524] and in Petunia the flowers emit more isoeugenol and small amounts of eugenol having odor similar to freshly cut herbs. The emission of these scent volatiles are diurnal in Petunia, the maximum being at midnight [PMID 17241449].
